Pathway: DNA replication - Pseudopodoces humilis (Tibetan ground-tit)
KEGG pathway phi03030
Organism: Pseudopodoces humilis (Tibetan ground-tit) (Eukaryotes > Animals > Birds > Passeriformes)
The steps and any description are KEGG's general ones. This genome's genes are matched to them by orthology.
Class: Genetic Information Processing > Replication and repair

A complex network of interacting proteins and enzymes is required for DNA replication. Generally, DNA replication follows a multistep enzymatic pathway. At the DNA replication fork, a DNA helicase (DnaB or MCM complex) precedes the DNA synthetic machinery and unwinds the duplex parental DNA in cooperation with the SSB or RPA. On the leading strand, replication occurs continuously in a 5 to 3 direction, whereas on the lagging strand, DNA replication occurs discontinuously by synthesis and joining of short Okazaki fragments. In prokaryotes, the leading strand replication apparatus consists of a DNA polymerase (pol III core), a sliding clamp (beta), and a clamp loader (gamma delta complex). The DNA primase (DnaG) is needed to form RNA primers. Normally, during replication of the lagging-strand DNA template, an RNA primer is removed either by an RNase H or by the 5 to 3 exonuclease activity of DNA pol I, and the DNA ligase joins the Okazaki fragments. In eukaryotes, three DNA polymerases (alpha, delta, and epsilon) have been identified. DNA primase forms a permanent complex with DNA polymerase alpha. PCNA and RFC function as a clamp and a clamp loader. FEN 1 and RNase H1 remove the RNA from the Okazaki fragments and DNA ligase I joins the DNA.

Genes:
  POLD4 (102099101): DNA polymerase delta subunit 4 [K03505]
  POLE2 (102099645): DNA polymerase epsilon subunit 2 isoform X3 [K02325; EC 2.7.7.7]
  MCM6 (102099872): DNA replication licensing factor MCM6 [K02542; EC 5.6.2.3]
  RPA1 (102099954): replication protein A 70 kDa DNA-binding subunit [K07466]
  POLA1 (102101136): DNA polymerase alpha catalytic subunit isoform X1 [K02320; EC 2.7.7.7]
  MCM3 (102101288): DNA replication licensing factor MCM3 [K02541; EC 5.6.2.3]
  MCM5 (102101786): DNA replication licensing factor MCM5 [K02209; EC 5.6.2.3]
  RNASEH2B (102102353): ribonuclease H2 subunit B isoform X1 [K10744]
  PCNA (102102468): proliferating cell nuclear antigen [K04802]
  RPA3 (102103592): replication protein A 14 kDa subunit [K10740]
  FEN1 (102104171): flap endonuclease 1 [K04799; EC 3.1.-.-]
  POLA2 (102104792): DNA polymerase alpha subunit B [K02321]
  POLD2 (102105649): DNA polymerase delta subunit 2 [K02328]
  MCM7 (102106593): DNA replication licensing factor MCM7 [K02210; EC 5.6.2.3]
  RFC1 (102106846): replication factor C subunit 1 isoform X1 [K10754]
  POLD1 (102107278): DNA polymerase delta catalytic subunit [K02327; EC 2.7.7.7]
  RFC5 (102107300): replication factor C subunit 5 isoform X2 [K10756]
  RPA2 (102107501): replication protein A 32 kDa subunit [K10739]
  PRIM2 (102107701): DNA primase large subunit [K02685]
  MCM4 (102108308): DNA replication licensing factor MCM4 [K02212; EC 5.6.2.3]
  RNASEH1 (102109236): ribonuclease H1 [K03469; EC 3.1.26.4]
  POLD3 (102109245): DNA polymerase delta subunit 3 isoform X1 [K03504]
  MCM2 (102109954): DNA replication licensing factor MCM2 [K02540; EC 5.6.2.3]
  POLE3 (102110275): DNA polymerase epsilon subunit 3 [K02326; EC 2.7.7.7]
  RFC4 (102110901): replication factor C subunit 4 isoform X1 [K10755]
  RFC3 (102111312): replication factor C subunit 3 [K10756]
  DNA2 (102113019): DNA replication ATP-dependent helicase/nuclease DNA2 [K10742; EC 5.6.2.3, 3.1.-.-]
  POLE4 (102113459): DNA polymerase epsilon subunit 4 [K03506; EC 2.7.7.7]
  PRIM1 (102113783): DNA primase small subunit [K02684; EC 2.7.7.102]
  RFC2 (102114555): replication factor C subunit 2 [K10755]
  POLE (102114706): DNA polymerase epsilon catalytic subunit A [K02324; EC 2.7.7.7]
